Vancomycin resistance - Telmatocola sphagniphila
KEGG pathway tsph01502
Organism: Telmatocola sphagniphila (Prokaryotes > Bacteria > Planctomycetota > Telmatocola)
Derived from the reference map by orthology, which does not show that the pathway is active here.
Class: Human Diseases > Drug resistance: antimicrobial

Genes
  KIH39_12505: ATP-grasp domain-containing protein [K01921; EC 6.3.2.4]
  KIH39_02465: hypothetical protein [K01921; EC 6.3.2.4]
